Organism: Striga asiatica. Proteins placed by automatic annotation (unreviewed entries).

Sub-pathway: agmatine from L-arginine
Step 1 of 1: arginine decarboxylase (EC 4.1.1.19). Genes: STAS_12167 (A0A5A7PSM7)
  L-arginine + H(+) = agmatine + CO2 [RHEA:17641]

Pathway: agmatine biosynthesis (amine and polyamine biosynthesis) in Striga asiatica.
